L-asparagine biosynthesis in Formicarius rufipectus

Class: Amino-acid biosynthesis. Proteins placed by automatic annotation (unreviewed entries).

Sub-pathway: L-asparagine from L-aspartate (L-Gln route)
Step 1 of 1: asparagine synthase (glutamine-hydrolyzing) (EC 6.3.5.4). Genes: Asns (FORRUF_R05169, A0A7L0NJN4)
  L-aspartate + L-glutamine + ATP + H2O = L-asparagine + L-glutamate + AMP + diphosphate + H(+) [RHEA:12228]
